Cholesterol metabolism in Eudromia elegans

Class: Steroid metabolism. Proteins placed by automatic annotation (unreviewed entries).

Member: adrenodoxin-NADP(+) reductase (EC 1.18.1.6). Genes: Fdxr (EUDELE_R13300, A0A7K7V4S2)
  2 reduced [adrenodoxin] + NADP(+) + H(+) = 2 oxidized [adrenodoxin] + NADPH [RHEA:42312]
Member: glucosylceramidase (EC 3.2.1.45); galactosylceramidase (EC 3.2.1.46). Genes: Gba_2 (EUDELE_R11417, A0A7K7VTE0)
  a beta-D-glucosyl-(1<->1')-N-acylsphing-4-enine + cholesterol = cholesteryl 3-beta-D-glucoside + an N-acylsphing-4-enine [RHEA:58264]
  a beta-D-glucosyl-(1<->1')-N-acylsphing-4-enine + H2O = an N-acylsphing-4-enine + D-glucose [RHEA:13269]
  a beta-D-galactosyl-(1<->1')-N-acylsphing-4-enine + H2O = D-galactose + an N-acylsphing-4-enine [RHEA:14297]
  cholesteryl 3-beta-D-glucoside + H2O = cholesterol + D-glucose [RHEA:11956]
  a beta-D-galactosyl-(1<->1')-N-acylsphing-4-enine + cholesterol = cholesteryl 3-beta-D-galactoside + an N-acylsphing-4-enine [RHEA:70235]
  beta-D-glucosyl-N-(9Z-octadecenoyl)-sphing-4E-enine + cholesterol = N-(9Z-octadecenoyl)-sphing-4-enine + cholesteryl 3-beta-D-glucoside [RHEA:58324]
  1-(beta-D-galactosyl)-N-dodecanoylsphing-4-enine + cholesterol = cholesteryl 3-beta-D-galactoside + N-dodecanoylsphing-4-enine [RHEA:70255]
  beta-D-glucosyl-N-dodecanoylsphing-4-enine + cholesterol = N-dodecanoylsphing-4-enine + cholesteryl 3-beta-D-glucoside [RHEA:70307]
  beta-D-glucosyl-(1<->1)-N-octadecanoylsphing-4-enine + cholesterol = cholesteryl 3-beta-D-glucoside + N-octadecanoylsphing-4-enine [RHEA:70311]
  beta-D-glucosyl-N-octanoylsphing-4E-enine + cholesterol = N-octanoylsphing-4-enine + cholesteryl 3-beta-D-glucoside [RHEA:70303]
  beta-D-glucosyl-(1<->1')-N-(15Z-tetracosenoyl)-sphing-4-enine + cholesterol = N-(15Z-tetracosenoyl)-sphing-4-enine + cholesteryl 3-beta-D-glucoside [RHEA:70315]
  beta-D-xylosyl-(1<->1')-N-(9Z-octadecenoyl)-sphing-4-enine + cholesterol = cholesteryl 3-beta-D-xyloside + N-(9Z-octadecenoyl)-sphing-4-enine [RHEA:70251]
  a beta-D-xylosyl-(1<->1')-N-acylsphing-4-enine + cholesterol = cholesteryl 3-beta-D-xyloside + an N-acylsphing-4-enine [RHEA:70239]
Member: galactosylceramidase (EC 3.2.1.46); glucosylceramidase (EC 3.2.1.45). Genes: Gba_0 (EUDELE_R03725, A0A7K7VQV3)
  beta-D-glucosyl-N-(9Z-octadecenoyl)-sphing-4E-enine + cholesterol = N-(9Z-octadecenoyl)-sphing-4-enine + cholesteryl 3-beta-D-glucoside [RHEA:58324]
  cholesteryl 3-beta-D-glucoside + H2O = cholesterol + D-glucose [RHEA:11956]
  a beta-D-glucosyl-(1<->1')-N-acylsphing-4-enine + cholesterol = cholesteryl 3-beta-D-glucoside + an N-acylsphing-4-enine [RHEA:58264]
  a beta-D-galactosyl-(1<->1')-N-acylsphing-4-enine + H2O = D-galactose + an N-acylsphing-4-enine [RHEA:14297]
  a beta-D-glucosyl-(1<->1')-N-acylsphing-4-enine + H2O = an N-acylsphing-4-enine + D-glucose [RHEA:13269]
  1-(beta-D-galactosyl)-N-dodecanoylsphing-4-enine + cholesterol = cholesteryl 3-beta-D-galactoside + N-dodecanoylsphing-4-enine [RHEA:70255]
  a beta-D-galactosyl-(1<->1')-N-acylsphing-4-enine + cholesterol = cholesteryl 3-beta-D-galactoside + an N-acylsphing-4-enine [RHEA:70235]
  beta-D-xylosyl-(1<->1')-N-(9Z-octadecenoyl)-sphing-4-enine + cholesterol = cholesteryl 3-beta-D-xyloside + N-(9Z-octadecenoyl)-sphing-4-enine [RHEA:70251]
  beta-D-glucosyl-(1<->1)-N-octadecanoylsphing-4-enine + cholesterol = cholesteryl 3-beta-D-glucoside + N-octadecanoylsphing-4-enine [RHEA:70311]
  beta-D-glucosyl-N-dodecanoylsphing-4-enine + cholesterol = N-dodecanoylsphing-4-enine + cholesteryl 3-beta-D-glucoside [RHEA:70307]
  a beta-D-xylosyl-(1<->1')-N-acylsphing-4-enine + cholesterol = cholesteryl 3-beta-D-xyloside + an N-acylsphing-4-enine [RHEA:70239]
  beta-D-glucosyl-N-octanoylsphing-4E-enine + cholesterol = N-octanoylsphing-4-enine + cholesteryl 3-beta-D-glucoside [RHEA:70303]
  beta-D-glucosyl-(1<->1')-N-(15Z-tetracosenoyl)-sphing-4-enine + cholesterol = N-(15Z-tetracosenoyl)-sphing-4-enine + cholesteryl 3-beta-D-glucoside [RHEA:70315]
Member: glucosylceramidase (EC 3.2.1.45); galactosylceramidase (EC 3.2.1.46). Genes: Gba_1 (EUDELE_R11416, A0A7K7VS45)
  1-(beta-D-galactosyl)-N-dodecanoylsphing-4-enine + cholesterol = cholesteryl 3-beta-D-galactoside + N-dodecanoylsphing-4-enine [RHEA:70255]
  beta-D-glucosyl-N-(9Z-octadecenoyl)-sphing-4E-enine + cholesterol = N-(9Z-octadecenoyl)-sphing-4-enine + cholesteryl 3-beta-D-glucoside [RHEA:58324]
  a beta-D-galactosyl-(1<->1')-N-acylsphing-4-enine + cholesterol = cholesteryl 3-beta-D-galactoside + an N-acylsphing-4-enine [RHEA:70235]
  a beta-D-glucosyl-(1<->1')-N-acylsphing-4-enine + H2O = an N-acylsphing-4-enine + D-glucose [RHEA:13269]
  cholesteryl 3-beta-D-glucoside + H2O = cholesterol + D-glucose [RHEA:11956]
  a beta-D-galactosyl-(1<->1')-N-acylsphing-4-enine + H2O = D-galactose + an N-acylsphing-4-enine [RHEA:14297]
  a beta-D-glucosyl-(1<->1')-N-acylsphing-4-enine + cholesterol = cholesteryl 3-beta-D-glucoside + an N-acylsphing-4-enine [RHEA:58264]
  beta-D-xylosyl-(1<->1')-N-(9Z-octadecenoyl)-sphing-4-enine + cholesterol = cholesteryl 3-beta-D-xyloside + N-(9Z-octadecenoyl)-sphing-4-enine [RHEA:70251]
  beta-D-glucosyl-(1<->1)-N-octadecanoylsphing-4-enine + cholesterol = cholesteryl 3-beta-D-glucoside + N-octadecanoylsphing-4-enine [RHEA:70311]
  beta-D-glucosyl-N-dodecanoylsphing-4-enine + cholesterol = N-dodecanoylsphing-4-enine + cholesteryl 3-beta-D-glucoside [RHEA:70307]
  beta-D-glucosyl-N-octanoylsphing-4E-enine + cholesterol = N-octanoylsphing-4-enine + cholesteryl 3-beta-D-glucoside [RHEA:70303]
  beta-D-glucosyl-(1<->1')-N-(15Z-tetracosenoyl)-sphing-4-enine + cholesterol = N-(15Z-tetracosenoyl)-sphing-4-enine + cholesteryl 3-beta-D-glucoside [RHEA:70315]
  a beta-D-xylosyl-(1<->1')-N-acylsphing-4-enine + cholesterol = cholesteryl 3-beta-D-xyloside + an N-acylsphing-4-enine [RHEA:70239]
Other members. Genes: Star (EUDELE_R07611, A0A7K7VNY8)
